Organism: Phyllostachys edulis
Source: MapMan bin assignment (PLAZA 5.0)

S8-class protease (subtilisin) families (49):
PH02Gene40922 PH02Gene10330 PH02Gene03569 PH02Gene15798 PH02Gene47634 PH02Gene02012 PH02Gene45353 PH02Gene39103 PH02Gene03044 PH02Gene19513 PH02Gene22318 PH02Gene10469 PH02Gene05015 PH02Gene11043 PH02Gene20153 PH02Gene12506 PH02Gene44729 PH02Gene30346 PH02Gene09802 PH02Gene28573 PH02Gene45150 PH02Gene35445 PH02Gene44731 PH02Gene49822 PH02Gene42487
PH02Gene24063 PH02Gene17755 PH02Gene06944 PH02Gene29231 PH02Gene31562 PH02Gene05149 PH02Gene12851 PH02Gene20341 PH02Gene17235 PH02Gene14154 PH02Gene46099 PH02Gene00734 PH02Gene00586 PH02Gene44689 PH02Gene09501 PH02Gene18788 PH02Gene01926 PH02Gene34539 PH02Gene12686 PH02Gene18889 PH02Gene24770 PH02Gene46842 PH02Gene12169 PH02Gene35402

S9-class plastidial glutamyl (2):
PH02Gene07795, PH02Gene16668

S10-class carboxypeptidase (115):
PH02Gene00012, PH02Gene01298, PH02Gene01300, PH02Gene02345, PH02Gene04557, PH02Gene04892, PH02Gene04936, PH02Gene05665, PH02Gene06212, PH02Gene06213, PH02Gene08533, PH02Gene08534, PH02Gene08968, PH02Gene09027, PH02Gene09143, PH02Gene09224, PH02Gene09790, PH02Gene10100, PH02Gene10770, PH02Gene11157, PH02Gene11275, PH02Gene12727, PH02Gene13303, PH02Gene13748, PH02Gene13750,
PH02Gene14401, PH02Gene14528, PH02Gene15260, PH02Gene15584, PH02Gene15585, PH02Gene15586, PH02Gene15587, PH02Gene15804, PH02Gene17413, PH02Gene18345, PH02Gene20108, PH02Gene20182, PH02Gene21215, PH02Gene22603, PH02Gene23831, PH02Gene24638, PH02Gene25097, PH02Gene25459, PH02Gene25489, PH02Gene25490, PH02Gene25529, PH02Gene26154, PH02Gene27062, PH02Gene27942, PH02Gene27944,
PH02Gene28592, PH02Gene28802, PH02Gene28829, PH02Gene29265, PH02Gene29720, PH02Gene31122, PH02Gene31227, PH02Gene32399, PH02Gene32588, PH02Gene32843, PH02Gene33056, PH02Gene33383, PH02Gene33836, PH02Gene34191, PH02Gene34192, PH02Gene35459, PH02Gene35460, PH02Gene35461, PH02Gene35622, PH02Gene35818, PH02Gene35819, PH02Gene36483, PH02Gene36484, PH02Gene36485, PH02Gene36486,
PH02Gene36979, PH02Gene36981, PH02Gene36982, PH02Gene37648, PH02Gene37651, PH02Gene37799, PH02Gene38027, PH02Gene38223, PH02Gene38673, PH02Gene39871, PH02Gene39872, PH02Gene40829, PH02Gene40978, PH02Gene41025, PH02Gene41913, PH02Gene42718, PH02Gene43777, PH02Gene43824, PH02Gene44240, PH02Gene44621, PH02Gene46245, PH02Gene46693, PH02Gene46826, PH02Gene47440, PH02Gene47441,
PH02Gene47993, PH02Gene48126, PH02Gene48662, PH02Gene48663, PH02Gene48792, PH02Gene48793, PH02Gene48802, PH02Gene48910, PH02Gene49095, PH02Gene50135, PH02Gene51086, PH02Gene51294, PH02Gene51299, PH02Gene51479, PH02Gene51500

S1-class protease (21):
PH02Gene01067, PH02Gene01324, PH02Gene02216, PH02Gene02346, PH02Gene03929, PH02Gene04220, PH02Gene07946, PH02Gene16784, PH02Gene17381, PH02Gene18444, PH02Gene19982, PH02Gene22825, PH02Gene33029, PH02Gene37261, PH02Gene41957, PH02Gene41959, PH02Gene41960, PH02Gene46182, PH02Gene46383, PH02Gene49001, PH02Gene49569

S16-class protease (18):
PH02Gene02713, PH02Gene03505, PH02Gene05131, PH02Gene07799, PH02Gene09300, PH02Gene12520, PH02Gene12764, PH02Gene13781, PH02Gene16667, PH02Gene27872, PH02Gene31519, PH02Gene33859, PH02Gene34067, PH02Gene38901, PH02Gene39781, PH02Gene40234, PH02Gene42296, PH02Gene42340

S49-class plastidial protease (3):
PH02Gene16457 PH02Gene08134 PH02Gene08135

S54-class protease (RBL)) (35):
PH02Gene45338, PH02Gene11488, PH02Gene23773, PH02Gene25110, PH02Gene50183, PH02Gene23779, PH02Gene27116, PH02Gene47678, PH02Gene47686, PH02Gene10354, PH02Gene33061, PH02Gene47381, PH02Gene13204, PH02Gene07223, PH02Gene13389, PH02Gene33872, PH02Gene00937, PH02Gene26212, PH02Gene00570, PH02Gene28758, PH02Gene34832, PH02Gene38074, PH02Gene23416, PH02Gene31075, PH02Gene50448,
PH02Gene24649, PH02Gene37925, PH02Gene25446, PH02Gene39247, PH02Gene22911, PH02Gene37301, PH02Gene12230, PH02Gene04526, PH02Gene21654, PH02Gene04075

S28-class carboxypeptidase (23):
PH02Gene48030, PH02Gene12861, PH02Gene21404, PH02Gene33415, PH02Gene50609, PH02Gene42419, PH02Gene13859, PH02Gene34800, PH02Gene08320, PH02Gene21403, PH02Gene41295, PH02Gene42907, PH02Gene23497, PH02Gene47628, PH02Gene42802, PH02Gene50506, PH02Gene33411, PH02Gene13860, PH02Gene00743, PH02Gene48719, PH02Gene11447, PH02Gene33413, PH02Gene50759

Mitochondrion protease complex (11):
PH02Gene02139, PH02Gene07902, PH02Gene09385, PH02Gene10720, PH02Gene13002, PH02Gene21445, PH02Gene24202, PH02Gene40687, PH02Gene43457, PH02Gene43738, PH02Gene49315

Chloroplast protease complex (24):
PH02Gene14133, PH02Gene41718, PH02Gene36219, PH02Gene37444, PH02Gene25333, PH02Gene15409, PH02Gene06149, PH02Gene38132, PH02Gene17414, PH02Gene17415, PH02Gene49801, PH02Gene33928, PH02Gene00759, PH02Gene08967, PH02Gene23743, PH02Gene42865, PH02Gene43412, PH02Gene25680, PH02Gene13186, PH02Gene30205, PH02Gene46806, PH02Gene05704, PH02Gene38282, PH02Gene07788

MapMan bin: Protein homeostasis > proteolysis > serine-type peptidase activities
Identifier: 19.4.2
Parent bin: Protein homeostasis > proteolysis
Child terms with annotated genes: Protein homeostasis > proteolysis > serine-type peptidase activities > S8-class protease (subtilisin) families (49); Protein homeostasis > proteolysis > serine-type peptidase activities > S9-class plastidial glutamyl peptidase (CGEP) (2); Protein homeostasis > proteolysis > serine-type peptidase activities > S10-class serine carboxypeptidase (SCPL) (115); Protein homeostasis > proteolysis > serine-type peptidase activities > S1-class protease (Deg) (21); Protein homeostasis > proteolysis > serine-type peptidase activities > S16-class protease (LON) (18); Protein homeostasis > proteolysis > serine-type peptidase activities > S49-class plastidial protease (SppA) (3); Protein homeostasis > proteolysis > serine-type peptidase activities > S54-class protease (RBL)) (35); Protein homeostasis > proteolysis > serine-type peptidase activities > S28-class serine carboxypeptidase (23); Protein homeostasis > proteolysis > serine-type peptidase activities > mitochondrion Clp-type protease complex (11); Protein homeostasis > proteolysis > serine-type peptidase activities > chloroplast Clp-type protease complex (24)
